Protoheme biosynthesis in Dothidotthia symphoricarpi CBS 119687

Class: Porphyrin-containing compound metabolism. Proteins placed by automatic annotation (unreviewed entries).

Sub-pathway: protoheme from protoporphyrin-IX
Step 1 of 1: protoporphyrin ferrochelatase (EC 4.98.1.1). Genes: P153DRAFT_346891 (A0A6A6A585)
  heme b + 2 H(+) = protoporphyrin IX + Fe(2+) [RHEA:22584]
